FAD biosynthesis in Caballeronia hypogeia

Class: Cofactor biosynthesis. Proteins placed by automatic annotation (unreviewed entries).

Sub-pathway: FAD from FMN
Step 1 of 1: FAD synthase (EC 2.7.7.2); riboflavin kinase (EC 2.7.1.26). Genes: AWB79_01722 (A0A158A1T1)
  FMN + ATP + H(+) = FAD + diphosphate [RHEA:17237]
  riboflavin + ATP = FMN + ADP + H(+) [RHEA:14357]
